Protein homeostasis > protein quality control > Hsp90 chaperone system > chaperone (Hsp90)
Solanum lycopersicum, MapMan bin assignment (MapMan store resource 539)

Identifier: 19.1.6.1
Parent bin: Protein homeostasis > protein quality control > Hsp90 chaperone system

Genes assigned to this bin (7):
HSC80 HSP90 Hsp90-1 LOC101254814 LOC101264183 LOC101265819 Solyc05g010670
